Organism: Brassica napus
Source: MapMan bin assignment (PLAZA 5.0)

Synthase (28):
A02p01630, A03p35120, A05p09030, A05p34860, A05p41040, A07p24480, A09p02830, A09p10430, A09p25870, A09p66950, A10p04280, A10p05140, A10p25180, BNapus_Darmor_BZH_scaffold_109p00200, C02p05840, C03p42710, C04p11160, C04p17680, C05p03930, C05p04740, C05p52710, C05p60210, C06p25880, C08p51190, C09p02920,
C09p12370, C09p32750, C09p64090

Regulatory beta-1,3 glucanase (8):
C02p21880, A08p33220, C02p49830, A02p13570, C05p54310, C08p14970, A02p32230, A05p35880

Regulatory beta-1,3 glucanase (4):
A07p21140 A09p33490 C05p32360 C06p20520

MapMan bin: Cell wall organisation > callose
Identifier: 21.7
Parent bin: Cell wall organisation
Child terms with annotated genes: Cell wall organisation > callose > callose synthase (28); Cell wall organisation > callose > regulatory beta-1,3 glucanase (pdBG) (8); Cell wall organisation > callose > regulatory beta-1,3 glucanase (BG_ppap) (4)
